Organism: Nocardioides perillae. Proteins placed by automatic annotation (unreviewed entries).

Sub-pathway: 1,4-dihydroxy-2-naphthoate from chorismate
Step 2 of 7: 2-succinyl-5-enolpyruvyl-6-hydroxy-3-cyclohexene-1-carboxylic-acid synthase (EC 2.2.1.9). Genes: menD (BJ989_000068, A0A7Y9RQX4)
  isochorismate + 2-oxoglutarate + H(+) = 5-enolpyruvoyl-6-hydroxy-2-succinyl-cyclohex-3-ene-1-carboxylate + CO2 [RHEA:25593]
Step 4 of 7: o-succinylbenzoate synthase (EC 4.2.1.113). Genes: menC (BJ989_000069, A0A7Y9RTM7)
  (1R,6R)-6-hydroxy-2-succinyl-cyclohexa-2,4-diene-1-carboxylate = 2-succinylbenzoate + H2O [RHEA:10196]
Step 6 of 7: 1,4-dihydroxy-2-naphthoyl-CoA synthase (EC 4.1.3.36). Genes: menB (BJ989_000656, A0A7Y9RPT3)
  2-succinylbenzoyl-CoA + H(+) = 1,4-dihydroxy-2-naphthoyl-CoA + H2O [RHEA:26562]

Pathway: 1,4-dihydroxy-2-naphthoate biosynthesis (quinol/quinone metabolism) in Nocardioides perillae.
